MapMan bin: Protein modification > phosphorylation > TKL protein kinase superfamily > MLK protein kinase families > protein kinase (MLK-II)
Species: Secale cereale
Database: MapMan bin assignment (PLAZA 5.0)
Identifier: 18.4.1.31.2
Parent bin: Protein modification > phosphorylation > TKL protein kinase superfamily > MLK protein kinase families

Genes assigned to this bin (2):
- GWHGASIY036474
- GWHGASIY036228
